# LOC106340233 targets (part 1 of 3)

Organism: Brassica oleracea
Source: PlantRegMap

Genes with the motif in their promoter (3985):
LOC106330541, LOC106343698, LOC106334686, LOC106328914, LOC106308753, LOC106343725, LOC106330896, LOC106309939, LOC106339712, TRNAK-UUU, LOC106294609, LOC106315614, LOC106343254, LOC106323599, LOC106321912, LOC106315273, LOC106300117, LOC106338976, LOC106342754, LOC106337478, LOC106341163, LOC106308679, LOC106296601, LOC106293528, LOC106331120,
LOC106300740, LOC106339176, LOC106315569, LOC106331508, LOC106332755, LOC106296508, LOC106301326, LOC106294322, LOC106317288, LOC106344689, LOC106334669, LOC106329020, LOC106339959, LOC106337245, LOC106336004, LOC106341405, LOC106329007, LOC106344878, LOC106324267, LOC106329735, TRNAF-GAA, LOC106336569, LOC106342595, LOC106330298, LOC106296518,
LOC106326763, LOC106342985, LOC106296463, LOC106303872, LOC106304032, LOC106335733, LOC106309644, LOC106319861, LOC106306808, LOC106336395, LOC106322737, LOC106312927, LOC106324839, LOC106343517, LOC106298356, LOC106295665, LOC106331850, LOC106322406, LOC106317978, LOC106326301, LOC106297044, LOC106339979, LOC106331237, LOC106328432, LOC106296333,
LOC106341783, LOC106345082, LOC106339337, LOC106305328, LOC106296163, LOC106304060, LOC106331691, LOC106331152, LOC106344997, LOC106307721, LOC106315945, LOC106297428, LOC106318662, LOC106330846, LOC106303954, LOC106312702, LOC106330348, LOC106315768, LOC106321633, LOC106322660, LOC106317540, LOC106303385, LOC106318065, LOC106294592, LOC106321303,
LOC106296058, LOC106327169, LOC106324096, LOC106328774, LOC106303574, LOC106302809, LOC106335028, LOC106332194, LOC106307915, LOC106329575, LOC106330614, LOC106317183, LOC106300453, LOC106292663, LOC106343120, LOC106338885, LOC106313267, LOC106332818, LOC106328593, LOC106334616, LOC106335608, LOC106297772, LOC106320233, LOC106300216, LOC106296552,
LOC106316452, LOC106343707, LOC106306759, LOC106319467, LOC106321609, LOC106331324, LOC106332357, LOC106320423, LOC106305314, LOC106328786, LOC106329269, LOC106306254, LOC106333261, LOC106294726, LOC106309658, LOC106329598, LOC106308441, LOC106342637, LOC106306485, LOC106314763, LOC106323271, LOC106311589, LOC106341692, LOC106311496, LOC106296315,
LOC106296232, LOC106310126, LOC106323774, TRNAV-UAC, LOC106325317, LOC106311286, LOC106311840, LOC106321310, LOC106299916, LOC106343316, LOC106344570, LOC106325836, LOC106326169, LOC106303207, LOC106335629, LOC106344795, LOC106321809, LOC106317433, LOC106319691, LOC106297423, LOC106308766, LOC106344774, LOC106294136, LOC106299318, LOC106327816,
LOC106294753, LOC106314431, LOC106310531, LOC106299520, LOC106306216, LOC106296344, LOC106321252, LOC106332149, LOC106325572, LOC106324923, LOC106315353, LOC106312089, LOC106342761, TRNAA-CGC, LOC106297867, TRNAG-UCC, LOC106313669, LOC106292945, LOC106344491, LOC106324830, LOC106293274, LOC106331089, LOC106303834, LOC106329630, LOC106302327,
LOC106323873, LOC106332321, LOC106344816, LOC106320355, LOC106321012, LOC106307282, LOC106300739, LOC106342747, LOC106338103, LOC106320147, LOC106304186, LOC106294441, LOC106332248, LOC106316671, LOC106338595, LOC106341589, LOC106337855, LOC106343666, LOC106338884, LOC106341601, LOC106342463, LOC106318932, LOC106341565, LOC106317722, LOC106318690,
LOC106344913, LOC106327425, LOC106343308, LOC106296921, LOC106319291, LOC106292596, LOC106339097, LOC106293104, LOC106297646, LOC106301711, LOC106327660, LOC106294928, LOC106326064, LOC106331621, LOC106330946, LOC106336315, LOC106334956, LOC106328188, LOC106344663, LOC106345011, LOC106315163, LOC106336251, LOC106320599, LOC106315610, LOC106295358,
LOC106295905, LOC106294472, LOC106318405, LOC106312221, LOC106294886, LOC106337093, LOC106306232, LOC106304775, LOC106322971, LOC106340959, LOC106307619, LOC106311926, LOC106304079, LOC106318953, LOC106318351, LOC106325736, LOC106330501, LOC106335075, LOC106341454, LOC106320786, LOC106319448, LOC106334276, LOC106335726, LOC106309544, LOC106342009,
LOC106327377, LOC106310850, LOC106328438, LOC106342808, LOC106294352, LOC106307078, LOC106330208, LOC106326790, LOC106300023, LOC106337287, LOC106343688, LOC106293793, LOC106317655, LOC106324226, LOC106330283, LOC106317231, LOC106333863, LOC106342216, LOC106292460, LOC106319036, LOC106330924, LOC106309659, LOC106342779, LOC106338877, LOC106343202,
LOC106294694, LOC106308811, LOC106335952, LOC106323341, LOC106341960, LOC106325085, LOC106294429, LOC106317449, LOC106312817, LOC106318681, LOC106328780, LOC106298298, LOC106321193, LOC106327185, LOC106309848, LOC106323487, LOC106309639, LOC106329101, LOC106312357, LOC106330563, LOC106327523, LOC106339318, LOC106324292, LOC106316208, LOC106314955,
LOC106340059, LOC106330447, LOC106303060, LOC106334130, LOC106340543, LOC106329423, LOC106321254, LOC106301656, LOC106343405, LOC106318739, LOC106320664, LOC106307604, LOC106307790, LOC106336677, LOC106311364, LOC106307937, LOC106344248, LOC106305142, LOC106300217, LOC106328755, LOC106343427, LOC106322796, LOC106309508, LOC106343531, LOC106333730,
LOC106337797, LOC106306510, LOC106336638, LOC106295147, LOC106327995, LOC106332251, LOC106335309, LOC106296283, LOC106339232, LOC106335055, LOC106332030, LOC106293502, LOC106307686, LOC106309214, LOC106298359, LOC106326774, LOC106317342, LOC106303930, LOC106326907, LOC106308511, LOC106335172, LOC106313114, LOC106337934, LOC106308932, LOC106301564,
LOC106318362, LOC106337638, LOC106318894, LOC106335060, LOC106328946, LOC106296856, LOC106300115, LOC106303968, LOC106328540, LOC106333652, LOC106337790, LOC106334910, LOC106318239, LOC106310776, LOC106295072, LOC106334309, TRNAR-ACG, LOC106302743, LOC106312137, LOC106342488, LOC106292528, LOC106306125, LOC106339406, LOC106344497, LOC106336612,
LOC106331279, LOC106314679, LOC106340464, LOC106324039, LOC106341899, LOC106314172, LOC106293870, LOC106313064, LOC106332744, LOC106303480, LOC106312251, LOC106296076, LOC106310384, LOC106307847, LOC106313395, LOC106312581, LOC106338506, LOC106308733, LOC106297450, LOC106305082, LOC106321815, LOC106328305, LOC106298407, LOC106316630, LOC106320864,
LOC106334445, LOC106295655, LOC106330568, LOC106327692, LOC106298725, LOC106315406, LOC106334578, LOC106295497, LOC106296412, LOC106294401, LOC106301687, LOC106296015, LOC106326768, LOC106323870, LOC106334655, LOC106300609, LOC106318677, LOC106319889, LOC106344456, LOC106336010, LOC106305391, LOC106340634, LOC106344980, LOC106343617, LOC106330773,
LOC106292964, LOC106307005, LOC106326480, LOC106343747, LOC106323109, LOC106299395, LOC106323790, LOC106341894, LOC106342557, LOC106338271, LOC106337298, LOC106296128, LOC106324129, LOC106301216, LOC106329615, LOC106303044, LOC106315809, LOC106304495, LOC106326766, LOC106297716, LOC106331971, LOC106312455, LOC106312308, LOC106326990, LOC106341096,
LOC106335535, LOC106339120, LOC106318631, LOC106327105, LOC106298841, LOC106335428, LOC106312952, LOC106308091, LOC106307390, LOC106335826, LOC106298178, LOC106316400, LOC106326565, LOC106342319, LOC106334536, LOC106318429, LOC106302538, LOC106330543, LOC106324479, LOC106318349, LOC106307993, LOC106343848, LOC106343976, LOC106324671, LOC106329483,
LOC106338750, LOC106305400, LOC106332795, LOC106300278, LOC106294980, LOC106328825, LOC106312863, LOC106343554, LOC106302107, LOC106317730, LOC106318393, LOC106343147, LOC106334640, LOC106339718, LOC106293924, LOC106323138, LOC106313022, LOC106312950, LOC106328124, LOC106305866, LOC106314960, LOC106335007, LOC106338758, LOC106295298, LOC106311454,
LOC106336224, LOC106298674, LOC106331966, LOC106315442, LOC106313597, LOC106335347, LOC106318558, LOC106318791, LOC106316272, LOC106329297, LOC106321516, LOC106320920, LOC106305341, LOC106335923, LOC106300307, LOC106317636, LOC106294637, LOC106304143, LOC106344780, LOC106298761, LOC106322318, LOC106315977, LOC106314217, LOC106316894, LOC106333857,
LOC106315729, LOC106333132, LOC106326815, LOC106318361, LOC106300465, LOC106299712, LOC106335304, LOC106342798, LOC106325978, LOC106318036, LOC106308460, LOC106317773, LOC106305670, LOC106326355, LOC106304089, LOC106330677, LOC106310185, LOC106326166, LOC106341870, LOC106297133, LOC106318754, LOC106309014, LOC106294755, LOC106296602, LOC106335403,
LOC106332643, LOC106337475, LOC106304034, LOC106295634, LOC106322544, LOC106341490, LOC106299506, LOC106319333, LOC106296843, LOC106329473, LOC106320214, LOC106313251, LOC106342531, LOC106327618, LOC106324149, LOC106315821, LOC106297707, LOC106325121, LOC106307950, LOC106331639, LOC106306064, LOC106306559, LOC106306114, LOC106319663, LOC106323845,
LOC106323370, LOC106332990, LOC106314392, LOC106300277, LOC106334721, LOC106309534, LOC106295382, LOC106296708, LOC106320497, LOC106298026, LOC106339855, LOC106336314, LOC106344839, LOC106305126, LOC106334588, LOC106318965, LOC106320481, LOC106330102, LOC106321233, LOC106301587, LOC106338091, LOC106294453, LOC106329207, LOC106318223, LOC106317284,
LOC106295493, LOC106302926, LOC106298521, LOC106311411, LOC106307810, LOC106325112, LOC106297872, LOC106321807, LOC106299114, LOC106312256, LOC106334491, LOC106322124, LOC106323886, LOC106300759, LOC106317735, LOC106315092, LOC106319093, LOC106344786, LOC106317237, LOC106311253, LOC106298859, LOC106343951, LOC106314765, LOC106294305, LOC106302647,
LOC106329381, LOC106310568, LOC106337302, LOC106299922, LOC106336404, LOC106309941, LOC106318072, LOC106322165, LOC106335053, LOC106329240, LOC106323978, LOC106322635, LOC106317063, LOC106312854, LOC106316530, LOC106322712, LOC106332433, LOC106339261, LOC106336055, LOC106303826, LOC106333564, LOC106307903, LOC106329360, LOC106299116, LOC106318104,
LOC106343637, LOC106298161, LOC106317388, LOC106310089, LOC106312037, LOC106299181, LOC106301609, LOC106336876, LOC106335297, LOC106302971, LOC106300179, LOC106299360, LOC106331610, LOC106321402, LOC106303398, LOC106323094, LOC106302447, LOC106296324, LOC106342591, LOC106322978, LOC106326668, LOC106312325, LOC106318144, LOC106338722, LOC106313058,
LOC106337240, LOC106298118, LOC106302130, LOC106323553, LOC106303748, LOC106328162, LOC106293573, LOC106300326, LOC106341187, LOC106327108, LOC106329367, LOC106303863, LOC106293032, LOC106303326, LOC106342824, LOC106338238, LOC106313193, LOC106316069, LOC106344164, LOC106297767, LOC106308108, LOC106304915, LOC106311768, LOC106297928, LOC106300224,
LOC106311500, LOC106344660, LOC106341171, LOC106338764, LOC106330191, LOC106298855, LOC106324251, LOC106294805, LOC106333454, LOC106314314, LOC106315608, LOC106297702, LOC106317499, LOC106307118, LOC106292404, LOC106338812, LOC106303512, LOC106299001, LOC106330542, LOC106308587, LOC106301916, LOC106295593, LOC106332901, LOC106321860, LOC106328026,
LOC106325715, LOC106309187, LOC106319816, LOC106318100, LOC106324117, LOC106325229, LOC106326008, LOC106338261, LOC106335860, LOC106332593, LOC106309879, LOC106333359, LOC106328691, LOC106320547, LOC106311403, LOC106312923, LOC106294834, LOC106312372, LOC106345008, LOC106296077, LOC106318308, LOC106303898, LOC106310916, LOC106307112, LOC106323122,
LOC106325591, LOC106330217, LOC106317343, LOC106313258, LOC106306358, LOC106302393, LOC106331276, LOC106295159, LOC106335067, LOC106336865, LOC106335825, LOC106300063, LOC106342015, LOC106311974, LOC106292775, LOC106312152, LOC106333959, LOC106305887, LOC106300511, LOC106318600, LOC106309667, LOC106343487, LOC106292442, LOC106330046, LOC106297111,
LOC106301845, LOC106326469, LOC106307491, LOC106314937, LOC106303007, LOC106319143, LOC106342407, LOC106337477, LOC106314111, LOC106339231, LOC106319319, LOC106312657, LOC106328846, LOC106318478, LOC106319161, LOC106328097, LOC106314889, LOC106339392, LOC106295224, LOC106314043, LOC106295616, LOC106307862, LOC106323594, LOC106301583, LOC106313673,
LOC106328460, LOC106315663, LOC106301987, LOC106342211, LOC106323816, LOC106332319, LOC106306236, LOC106324688, LOC106333045, LOC106292181, LOC106314933, LOC106327119, LOC106332233, LOC106297297, LOC106337811, LOC106332560, LOC106320521, LOC106304623, LOC106313799, LOC106323060, LOC106313196, LOC106327914, LOC106342209, LOC106305641, LOC106297863,
LOC106335926, LOC106335351, LOC106334898, LOC106294870, LOC106293624, LOC106343990, LOC106304151, LOC106307756, LOC106295105, LOC106319454, LOC106300305, LOC106329335, LOC106336036, LOC106310092, LOC106302098, LOC106303698, LOC106292564, LOC106339474, LOC106300338, LOC106338414, LOC106312453, LOC106316433, LOC106297254, LOC106312010, LOC106325522,
LOC106294297, LOC106298904, LOC106343858, LOC106323281, LOC106320021, LOC106345057, LOC106297218, LOC106307653, LOC106338724, LOC106338421, LOC106320842, LOC106292445, LOC106323837, LOC106327098, LOC106328321, LOC106319043, LOC106301453, LOC106339448, LOC106329746, LOC106328543, LOC106324105, LOC106311723, LOC106308689, TRNAQ-UUG, LOC106332497,
LOC106312110, LOC106318133, LOC106302232, LOC106317008, LOC106297717, LOC106334452, LOC106333005, LOC106303754, LOC106318339, LOC106331581, LOC106295884, LOC106330855, LOC106306697, LOC106311261, LOC106308720, LOC106333670, LOC106319400, LOC106324160, LOC106317724, LOC106336478, LOC106323528, LOC106315633, LOC106336110, LOC106304924, LOC106337621,
LOC106317575, LOC106339045, LOC106308417, LOC106326091, LOC106336720, LOC106297270, LOC106329676, LOC106310794, LOC106309506, LOC106305771, LOC106339373, LOC106305786, LOC106320363, LOC106328829, LOC106331449, LOC106338618, LOC106326202, LOC106331808, LOC106327820, LOC106296559, LOC106338573, LOC106309370, LOC106337824, LOC106310538, LOC106337450,
LOC106320247, LOC106335184, LOC106320082, LOC106328895, LOC106315756, LOC106296725, LOC106311465, LOC106305902, LOC106293580, LOC106311606, LOC106326338, LOC106302083, LOC106302871, LOC106319573, LOC106293725, LOC106296494, LOC106300871, LOC106338109, LOC106331629, LOC106319794, LOC106321901, LOC106329233, LOC106344717, LOC106320221, LOC106335413,
LOC106306283, LOC106335398, LOC106335672, LOC106311126, LOC106331182, LOC106328436, LOC106338710, LOC106318225, LOC106337445, LOC106328421, LOC106306658, LOC106318537, LOC106310247, LOC106297130, LOC106311933, LOC106298967, LOC106293031, LOC106323056, LOC106299530, LOC106327077, LOC106320565, LOC106334295, LOC106325884, LOC106343458, LOC106343464,
LOC106296908, LOC106342888, LOC106310003, LOC106320242, LOC106342404, LOC106338170, LOC106292165, LOC106331122, LOC106302554, LOC106325222, LOC106311932, LOC106343833, LOC106318099, LOC106315229, LOC106310856, LOC106315720, LOC106336140, LOC106302314, LOC106312301, LOC106320445, LOC106295051, LOC106319782, LOC106330043, LOC106296111, LOC106300501,
LOC106330961, LOC106345097, LOC106299907, LOC106330856, LOC106340187, LOC106306951, LOC106342236, LOC106313664, LOC106337160, LOC106320560, LOC106296580, LOC106338214, LOC106333252, LOC106330958, LOC106318456, LOC106318125, LOC106298352, LOC106312201, LOC106333835, LOC106341094, LOC106319968, LOC106342745, LOC106312579, LOC106310558, LOC106342411,
LOC106311809, LOC106314422, LOC106330461, LOC106319554, LOC106337846, LOC106333500, LOC106305029, LOC106344562, LOC106296706, LOC106330386, LOC106293846, LOC106312095, LOC106336499, LOC106292885, LOC106308777, LOC106326882, LOC106344543, LOC106330032, LOC106327368, LOC106320241, LOC106295165, LOC106306605, LOC106322342, LOC106323174, LOC106337680,
LOC106339300, LOC106305195, LOC106308674, LOC106318867, LOC106335533, LOC106297411, LOC106338979, LOC106341708, LOC106296286, LOC106330495, LOC106326327, LOC106309955, LOC106319071, LOC106336272, LOC106319248, LOC106324347, LOC106309671, LOC106292867, LOC106342190, LOC106295617, LOC106310063, LOC106294941, LOC106324333, LOC106332429, LOC106335644,
LOC106319038, LOC106316906, LOC106296252, LOC106336380, LOC106306213, LOC106322133, LOC106296563, LOC106342208, LOC106318340, LOC106295215, LOC106300187, LOC106327490, LOC106292781, LOC106339364, LOC106304824, LOC106333893, LOC106331388, LOC106330390, LOC106320142, LOC106309312, LOC106342791, LOC106342971, LOC106328544, LOC106338846, LOC106292659,
LOC106325851, LOC106322590, LOC106302011, LOC106323400, LOC106330547, LOC106320422, LOC106312891, LOC106294544, LOC106293648, LOC106292444, LOC106337284, LOC106341098, LOC106327270, LOC106324412, LOC106310242, LOC106340298, LOC106325329, LOC106327352, LOC106337634, LOC106324247, LOC106342616, LOC106319523, LOC106307714, LOC106323578, LOC106306425,
LOC106340702, LOC106337850, nad9, LOC106310133, LOC106298104, LOC106311412, LOC106315727, LOC106329787, LOC106330937, LOC106318521, LOC106328758, LOC106308378, LOC106342697, LOC106303878, LOC106332801, LOC106324218, LOC106301589, LOC106326492, LOC106326149, LOC106301063, LOC106317404, LOC106328179, LOC106296399, LOC106315220, LOC106297710,
LOC106300304, LOC106318819, LOC106325255, LOC106299994, LOC106317974, LOC106320339, LOC106306013, LOC106341093, LOC106315177, LOC106314145, LOC106305798, LOC106332987, LOC106330950, LOC106319298, LOC106302101, LOC106304583, LOC106294993, LOC106340366, LOC106343310, LOC106298125, LOC106320722, LOC106309434, LOC106325669, LOC106299367, LOC106313809,
LOC106322608, LOC106325489, LOC106342736, LOC106319087, LOC106308640, LOC106313521, LOC106343397, LOC106325368, LOC106303009, LOC106308646, LOC106304190, LOC106307671, LOC106331547, LOC106293891, LOC106330990, LOC106302826, LOC106303423, LOC106342181, LOC106325211, LOC106293902, LOC106340001, LOC106334198, LOC106317633, LOC106302946, LOC106293864,
LOC106318986, LOC106343271, LOC106332602, LOC106330788, LOC106334781, LOC106317602, LOC106294913, LOC106308346, LOC106306955, LOC106339197, LOC106335497, LOC106319481, LOC106333902, LOC106295056, LOC106306953, LOC106296434, LOC106331715, LOC106314819, LOC106310071, LOC106303222, LOC106308760, LOC106318831, LOC106306673, LOC106321944, LOC106342029,
LOC106315717, LOC106326402, LOC106303611, LOC106333766, LOC106296713, LOC106294514, LOC106331345, LOC106339381, LOC106319022, LOC106344838, LOC106334427, LOC106306449, LOC106309195, LOC106303525, LOC106294774, LOC106292499, LOC106298537, LOC106326709, LOC106317213, LOC106293829, LOC106295050, LOC106302991, LOC106298877, LOC106329755, LOC106321167,
LOC106305901, LOC106309756, LOC106330058, LOC106303866, LOC106311943, LOC106341723, LOC106319666, LOC106322634, LOC106295384, LOC106297168, LOC106307096, LOC106332861, LOC106329789, LOC106310523, LOC106299164, LOC106335190, LOC106323787, LOC106326233, LOC106302719, LOC106343164, LOC106326748, LOC106307957, LOC106308125, LOC106330416, LOC106324400,
LOC106337192, LOC106312377, LOC106322481, LOC106339676, LOC106292878, LOC106322555, LOC106304708, LOC106313963, LOC106337511, LOC106307016, LOC106294213, LOC106323859, LOC106293746, LOC106326976, LOC106323441, LOC106312249, LOC106309792, LOC106306455, LOC106324744, LOC106337891, LOC106305152, LOC106331735, LOC106332608, LOC106305468, LOC106333744
